Organism: Cajanus Cajan
Source: PigeonpeaCyc enzyme list, placed on PMN pathways by enzyme name (computationally predicted pathway/genome database)

Steps:
1. 2 ATP + L-glutamine + hydrogen carbonate + H2O => L-glutamate + carbamoyl phosphate + 2 ADP + phosphate + 2 H+ (EC 6.3.5.5)
   enzyme: carbamoyl phosphate synthetase, encoded by CAJAN_08346.1, CAJAN_13621.1
2. L-aspartate + carbamoyl phosphate => H+ + N-carbamoyl-L-aspartate + phosphate (EC 2.1.3.2)
   enzyme: aspartate carbamoyltransferase, encoded by CAJAN_47062.1, CAJAN_05914.1
3. H+ + N-carbamoyl-L-aspartate => (S)-dihydroorotate + H2O (EC 3.5.2.3)
   enzyme: dihydroorotase, encoded by CAJAN_34536.1
4. an electron-transfer quinone + (S)-dihydroorotate [in] => an electron-transfer quinol + orotate [in] (EC 1.3.5.2; location: inner membrane (sensu Gram-negative Bacteria))
   enzyme: dihydroorotate dehydrogenase, encoded by CAJAN_38052.1, CAJAN_08175.1
5. 5-phospho-α-D-ribose 1-diphosphate + orotate => orotidine 5'-phosphate + diphosphate (EC 2.4.2.10)
   enzyme: orotate phosphoribosyltransferase, encoded by CAJAN_34975.1, CAJAN_37614.1, CAJAN_04433.1
6. orotidine 5'-phosphate + H+ => UMP + CO2 (EC 4.1.1.23)
   enzyme: orotidine-5'-phosphate decarboxylase, encoded by CAJAN_34975.1, CAJAN_37614.1, CAJAN_04433.1

Genes (10): CAJAN_08346.1, CAJAN_13621.1, CAJAN_47062.1, CAJAN_05914.1, CAJAN_34536.1, CAJAN_38052.1, CAJAN_08175.1, CAJAN_34975.1, CAJAN_37614.1, CAJAN_04433.1

This is the pathway UMP biosynthesis I

Identifier: PWY-5686
Synonyms: uridine-5'-phosphate biosynthesis I; de novo biosynthesis of uridine-5'-phosphate I; de novo biosynthesis of uridine-5'-monophosphate I
Pathway class: UMP Biosynthesis
Part of: superpathway of pyrimidine deoxyribonucleotides de novo biosynthesis; superpathway of pyrimidine ribonucleotides de novo biosynthesis
Linked pathways: UMP -> UTP and CTP de novo biosynthesis; L-aspartate -> L-aspartate biosynthesis; L-glutamine -> L-glutamine biosynthesis I
Evidence in the reference record: experimental

Summary (from the reference record of this pathway):
General background: Besides purines (see superpathway of purine nucleotides de novo biosynthesis I) pyrimidines represent the other class of nucleotides found in all living organisms. Pyrimidines belong to the most important cellular components involved in growth, development and reproduction of plants as well as a large number of essential metabolic progressions such as interconversions from sugar to polysaccharides to glycoproteins and phospholipids [PMID 12369616] [PMID 14977572] [PMID 16024685] [PMID 16669783]. The de novo biosynthesis of pyrimidine nucleotide (this pathway) appears to be one of the most ancient biochemical pathways as it is evolutionary conserved in all species. Although the enzymatic steps in this pathway are conserved throughout all living beings some differences in the enzymes are perceptible between plants and other organisms. While in plants the first three steps are catalyzed by three different proteins such as in bacteria mammals proceed via one multifunctional protein, i.e. CAD (Carbamoylphosphate/synthase-Aspartate/transcarbamoylase-Dihydroorotase) [PMID 8619816]. But then, the last two steps of the pathway are carried out by a bi-functional enzyme in plants and mammals (UMP synthetase) [PMID 2876681] [PMID 9490773] whereas bacteria express two separate proteins for that purpose. Insofar, the plant pathway in terms of enzymes resembles a chimera between prokaryotes and other eukaryotic organisms. All the enzymatic steps but one takes place in the chloroplast [PMID 16664505]. The one exception is the reaction catalyzed by dihydroorotate dehydrogenase, forming orotate (OA) from dihydroorotate (DHO) that has been found to occur in the mitochondria. Therefore the de novo pyrimidine biosynthesis pathway is distributed between two different subcellular locations implying the involvement of transporters. These transporters have to organize the transport of DHO into and OR out of the mitochondria to provide the UMP synthase with the substrate for the final reaction that forms UMP. So far, none of those transporters have been identified yet but recent research concerning a large family of nucleoside transporters in Arabidopsis thaliana indicate that some of them may be functional complementary to transporters involved in yeast pyrimidine metabolism such as the yeast uracil permease [PMID 12810710]. About the pathway: The de novo pyrimidine nucleotide biosynthetic pathway comprises of six enzymatic steps converting carbamoyl phosphate (CP), aspartate and 5-phosphoribosyl-1-pyrophosphate (PRPP) to the first pyrimidin, i.e. uridine-5'-monophosphate (UMP). The first enzyme, carbamoylphosphate synthase (CPSase) forms carbamoyl-phosphate which is not only an intermediate of pyrimidine synthesis but also a precursor for arginine biosynthesis I (via L-ornithine). The CPAse in plants consists of two subunits which are encoded by different genes. The small subunit (CarA - At3g27740) of CPAse exhibits glutamine amidotransferase activity (EC 6.3.5.5) whereas the large subunit (CarB - At1g29900) catalyzes the CPAse reaction (see ammonium + CO2 + 2 ATP + H2O → carbamoyl-phosphate + 2 ADP + phosphate + 3 H+) and is discussed as having regulatory properties. However, the enzyme has not yet been isolated and functionally characterized in Arabidosis. The next step catalyzed by aspartate transcarbamoylase (ATCase) condensates CP with aspartate and forms carbamoylaspartate (CA) [PMID 8041358] which is cyclizised in the following reaction top form the pyrimidine ring in dihydroorotate. The cDNA of Arabidopsis thaliana encoding for the corresponding enzyme, i.e. dihydroorotase has been isolated but remains to be characterized. The dihydroorotic dehydrogenase, the enzyme oxidizing dihydroorotate to yield orotate has been identified in Arabidopsis by functional complementation of auxotrophic yeast mutants [PMID 1303803] and its purified form shown to be structurally and biochemically different from the corresponding animal enzyme [PMID 12372626]. The final two steps, the condensation of orotate with PRPP forming orotidine 5'-monophosphate (OMP) followed by the decarboylation or OMP to finally form UMP is carried out by the bi-functional UMP synthase. The gene encoding this enzyme merges orotate phosphoribosyltransferase activity (5'-domain) and orotidylate decarboxylase acitivity (3'-domain) which has been shown by functional complementation in yeast mutants deficient in either one of those activities [PMID 8041358]. This step is considered as the rate-limiting step of the overall de novo biosynthesis of pyrimidine nucleotides [PMID 9490773].
